Organism: Manihot esculenta
Source: MapMan bin assignment (MapMan store resource 540)

Genes assigned to this bin (1):
- LOC110614829 (5'-3' exoribonuclease 3)

MapMan bin: RNA processing > RNA homeostasis > non-canonical RNA decapping and decay > exoribonuclease (RAT1/XRN2)
Identifier: 16.4.4.2
Parent bin: RNA processing > RNA homeostasis > non-canonical RNA decapping and decay
